Oxalate degradation in Streptomyces silvensis

Class: Metabolic intermediate degradation. Proteins placed by automatic annotation (unreviewed entries).

Sub-pathway: CO(2) and formate from oxalate
Step 1 of 2: formyl-CoA transferase (EC 2.8.3.16). Genes: frc (AT728_32385, A0A0W7WVL9)
  formyl-CoA + oxalate = oxalyl-CoA + formate [RHEA:16545]
